Organism: Rhynchosporium graminicola. Proteins placed by automatic annotation (unreviewed entries).

Sub-pathway: succinate from succinyl-CoA (ligase route)
Step 1 of 1: succinate--CoA ligase (ADP-forming) (EC 6.2.1.5). Genes: RCO7_09495 (A0A1E1K693), RCO7_01795 (A0A1E1LR30)
  succinate + ATP + CoA = succinyl-CoA + ADP + phosphate [RHEA:17661]

Sub-pathway: fumarate from succinate (eukaryal route)
Step 1 of 1: succinate dehydrogenase (EC 1.3.5.1). Genes: RCO7_04717 (A0A1E1JTE6), RCO7_11130 (A0A1E1LNP6)
  a quinone + succinate = fumarate + a quinol [RHEA:40523]

Pathway: tricarboxylic acid cycle (carbohydrate metabolism) in Rhynchosporium graminicola.
